IMP biosynthesis via de novo pathway in Thermoactinomyces mirandus

Class: Purine metabolism. Proteins placed by automatic annotation (unreviewed entries).

Sub-pathway: IMP from 5-formamido-1-(5-phospho-D-ribosyl)imidazole-4-carboxamide
Step 1 of 1: IMP cyclohydrolase (EC 3.5.4.10); phosphoribosylaminoimidazolecarboxamide formyltransferase (EC 2.1.2.3). Genes: purH (H2C83_01715, A0A7W1XPS7)
  IMP + H2O = 5-formamido-1-(5-phospho-D-ribosyl)imidazole-4-carboxamide [RHEA:18445]
  (6R)-10-formyltetrahydrofolate + 5-amino-1-(5-phospho-beta-D-ribosyl)imidazole-4-carboxamide = 5-formamido-1-(5-phospho-D-ribosyl)imidazole-4-carboxamide + (6S)-5,6,7,8-tetrahydrofolate [RHEA:22192]

Sub-pathway: N(1)-(5-phospho-D-ribosyl)glycinamide from 5-phospho-alpha-D-ribose 1-diphosphate
Step 1 of 2: amidophosphoribosyltransferase (EC 2.4.2.14). Genes: purF (H2C83_01700, A0A7W1XQ94)
  5-phospho-beta-D-ribosylamine + L-glutamate + diphosphate = 5-phospho-alpha-D-ribose 1-diphosphate + L-glutamine + H2O [RHEA:14905]
Step 2 of 2: phosphoribosylamine--glycine ligase (EC 6.3.4.13). Genes: purD (H2C83_01725, A0A7W1XQ37)
  5-phospho-beta-D-ribosylamine + glycine + ATP = N(1)-(5-phospho-beta-D-ribosyl)glycinamide + ADP + phosphate + H(+) [RHEA:17453]

Sub-pathway: N(2)-formyl-N(1)-(5-phospho-D-ribosyl)glycinamide from N(1)-(5-phospho-D-ribosyl)glycinamide (10-formyl THF route)
Step 1 of 1: phosphoribosylglycinamide formyltransferase 1 (EC 2.1.2.2). Genes: purN (H2C83_01710, A0A7W1XPT0)
  N(1)-(5-phospho-beta-D-ribosyl)glycinamide + (6R)-10-formyltetrahydrofolate = N(2)-formyl-N(1)-(5-phospho-beta-D-ribosyl)glycinamide + (6S)-5,6,7,8-tetrahydrofolate + H(+) [RHEA:15053]

Sub-pathway: 5-amino-1-(5-phospho-D-ribosyl)imidazole from N(2)-formyl-N(1)-(5-phospho-D-ribosyl)glycinamide
Step 1 of 2: phosphoribosylformylglycinamidine synthase (EC 6.3.5.3). Genes: purL (H2C83_01695, A0A7W1XPT6), purS (H2C83_01685, A0A7W2AQ92)
  N(2)-formyl-N(1)-(5-phospho-beta-D-ribosyl)glycinamide + L-glutamine + ATP + H2O = 2-formamido-N(1)-(5-O-phospho-beta-D-ribosyl)acetamidine + L-glutamate + ADP + phosphate + H(+) [RHEA:17129]
Step 1 of 2: phosphoribosylformylglycinamidine synthase (EC 6.3.5.3); glutaminase (EC 3.5.1.2). Genes: purQ (H2C83_01690, A0A7W2AQ31)
  N(2)-formyl-N(1)-(5-phospho-beta-D-ribosyl)glycinamide + L-glutamine + ATP + H2O = 2-formamido-N(1)-(5-O-phospho-beta-D-ribosyl)acetamidine + L-glutamate + ADP + phosphate + H(+) [RHEA:17129]
  L-glutamine + H2O = L-glutamate + NH4(+) [RHEA:15889]
Step 2 of 2: phosphoribosylformylglycinamidine cyclo-ligase (EC 6.3.3.1). Genes: purM (H2C83_01705, A0A7W1XQ17)
  2-formamido-N(1)-(5-O-phospho-beta-D-ribosyl)acetamidine + ATP = 5-amino-1-(5-phospho-beta-D-ribosyl)imidazole + ADP + phosphate + H(+) [RHEA:23032]

Sub-pathway: 5-amino-1-(5-phospho-D-ribosyl)imidazole-4-carboxylate from 5-amino-1-(5-phospho-D-ribosyl)imidazole (N5-CAIR route)
Step 1 of 2: 5-(carboxyamino)imidazole ribonucleotide synthase (EC 6.3.4.18). Genes: purK (H2C83_01670, A0A7W2APK5)
  5-amino-1-(5-phospho-beta-D-ribosyl)imidazole + hydrogencarbonate + ATP = 5-carboxyamino-1-(5-phospho-D-ribosyl)imidazole + ADP + phosphate + 2 H(+) [RHEA:19317]
Step 2 of 2: 5-(carboxyamino)imidazole ribonucleotide mutase (EC 5.4.99.18). Genes: purE (H2C83_01665, A0A7W1XPU1)
  5-carboxyamino-1-(5-phospho-D-ribosyl)imidazole + H(+) = 5-amino-1-(5-phospho-D-ribosyl)imidazole-4-carboxylate [RHEA:13193]

Sub-pathway: 5-amino-1-(5-phospho-D-ribosyl)imidazole-4-carboxamide from 5-amino-1-(5-phospho-D-ribosyl)imidazole-4-carboxylate
Step 1 of 2: phosphoribosylaminoimidazolesuccinocarboxamide synthase (EC 6.3.2.6). Genes: purC (H2C83_01680, A0A7W2AR02)
  5-amino-1-(5-phospho-D-ribosyl)imidazole-4-carboxylate + L-aspartate + ATP = (2S)-2-[5-amino-1-(5-phospho-beta-D-ribosyl)imidazole-4-carboxamido]succinate + ADP + phosphate + 2 H(+) [RHEA:22628]
Step 2 of 2: adenylosuccinate lyase (EC 4.3.2.2). Genes: purB (H2C83_01675, A0A7W2AQZ9)
  N(6)-(1,2-dicarboxyethyl)-AMP = fumarate + AMP [RHEA:16853]
  (2S)-2-[5-amino-1-(5-phospho-beta-D-ribosyl)imidazole-4-carboxamido]succinate = 5-amino-1-(5-phospho-beta-D-ribosyl)imidazole-4-carboxamide + fumarate [RHEA:23920]

Sub-pathway: formate from 10-formyl-5,6,7,8-tetrahydrofolate
Step 1 of 1: formyltetrahydrofolate deformylase (EC 3.5.1.10). Genes: purU (H2C83_03035, A0A7W2AQH8)
  (6R)-10-formyltetrahydrofolate + H2O = (6S)-5,6,7,8-tetrahydrofolate + formate + H(+) [RHEA:19833]
